3-deoxy-D-manno-octulosonate biosynthesis in Anseongella ginsenosidimutans

Class: Carbohydrate biosynthesis. Proteins placed by automatic annotation (unreviewed entries).

Sub-pathway: 3-deoxy-D-manno-octulosonate from D-ribulose 5-phosphate
Step 2 of 3: 3-deoxy-8-phosphooctulonate synthase (EC 2.5.1.55). Genes: EDD80_104254 (A0A4R3KS64)
  D-arabinose 5-phosphate + phosphoenolpyruvate + H2O = 3-deoxy-alpha-D-manno-2-octulosonate-8-phosphate + phosphate [RHEA:14053]
